Cysteine and methionine metabolism in unclassified Odoribacteraceae (metagenomic species pangenome msp_1870)
Subsystem of Gut microbiome atlas model msp_1870, a genome-scale metabolic model of unclassified Odoribacteraceae (metagenomic species pangenome msp_1870). It holds 9 reactions.
The model file names no subsystems; reactions are grouped by the subsystem or pathway that their identifiers have in BiGG, VMH, KEGG or MetaCyc, so a group may be only a fragment of its pathway.

1. S-Adenosyl-L-homocysteine homocysteinylribohydrolase (rxn00143), EC 3.2.2.9
   H2O + S-Adenosyl-homocysteine ⇌ Adenine + S-Ribosylhomocysteine  (cytosol)

2. Methylthioadenosine methylthioribohydrolase (rxn01021), EC 3.2.2.16, 3.2.2.9
   H2O + 5-Methylthioadenosine ⇌ Adenine + 5-Methylthio-D-ribose  (cytosol)

3. L-Cysteine L-homocysteine-lyase (deaminating) (rxn00566), EC 4.1.99.1, 4.4.1.1, 4.4.1.8
   H2O + L-Cysteine → NH3 + Pyruvate + H2S  (cytosol)

4. 5-Methyltetrahydrofolate:L-homocysteine S-methyltransferase (rxn00693), EC 2.1.1.13, 2.1.1.14
   5-Methyltetrahydrofolate + Homocysteine → L-Methionine + Tetrahydrofolate  (cytosol)

5. ATP:L-methione S-adenosyltransferase (rxn00126), EC 2.5.1.6
   H2O + ATP + L-Methionine ⇌ Phosphate + PPi + S-Adenosyl-L-methionine  (cytosol)

6. Acetyl-CoA:L-homoserine O-acetyltransferase (rxn01303), EC 2.3.1.31
   Acetyl-CoA + L-Homoserine → CoA + O-Acetyl-L-homoserine  (cytosol)

7. L-Cysteine:2-oxoglutarate aminotransferase (rxn00647), EC 2.6.1.3, 2.6.1.1
   2-Oxoglutarate + L-Cysteine ⇌ L-Glutamate + Mercaptopyruvate  (cytosol)

8. L-Cysteate:2-oxoglutarate aminotransferase (rxn01757), EC 2.6.1.1
   2-Oxoglutarate + L-Cysteate ⇌ L-Glutamate + 3-Sulfopyruvate  (cytosol)

9. 3-Sulfino-L-alanine:2-oxoglutarate aminotransferase (rxn01906), EC 2.6.1.1
   L-Glutamate + 3-Sulfinopyruvate → 2-Oxoglutarate + 3-Sulfinoalanine  (cytosol)